One subsystem of EMBL GEMs Saccharomonospora azurea NA 128, a genome-scale metabolic model of Saccharomonospora azurea NA 128: 75 reactions and 69 genes.
The model file names no subsystems; reactions are grouped by the subsystem or pathway that their identifiers have in BiGG, VMH, KEGG or MetaCyc, so a group may be only a fragment of its pathway.

- H+ [extracellular space] + 2-Phosphoglycolate [extracellular space] ⇌ 2-Phosphoglycolate [cytosol] + H+ [cytosol]. 2 Phosphoglycolate transport inout via proton symport, no gene assigned.
- 5-Methylthio-D-ribose [extracellular space] + H+ [extracellular space] ⇌ 5-Methylthio-D-ribose [cytosol] + H+ [cytosol]. 5 Methylthio D ribose transport inout via proton symport, no gene assigned.
- L Arabinitol [extracellular space] ⇌ L Arabinitol [cytosol]. L arabinitol transport via passive diffusion, no gene assigned.
- Acetyl-cystine-bimane [cytosol] ⇌ Acetyl-cystine-bimane [extracellular space]. ACYSBMNt, no gene assigned.
- Adenosine [extracellular space] + H+ [extracellular space] → Adenosine [cytosol] + H+ [cytosol]. Adenosine transport in via proton symport, encoded by WP_005438131.1.
- ATP [cytosol] + H2O [cytosol] + L-Arabinose [extracellular space] → ADP [cytosol] + L-Arabinose [cytosol] + H+ [cytosol] + Phosphate [cytosol]. L-arabinose transport via ABC system (EC 3.6.3.17), encoded by WP_005439089.1 and WP_005439090.1 and WP_005439091.1.
- L-Asparagine [extracellular space] + H+ [extracellular space] ⇌ L-Asparagine [cytosol] + H+ [cytosol]. L asparagine reversible transport via proton symport, encoded by WP_005438171.1.
- Bimane [cytosol] ⇌ Bimane [extracellular space]. BMNt, no gene assigned.
- R R 2 3 Butanediol [cytosol] ⇌ R R 2 3 Butanediol [extracellular space]. R R  butanediol transport, no gene assigned.
- ATP [cytosol] + Cadmium [cytosol] + H2O [cytosol] → ADP [cytosol] + H+ [cytosol] + Phosphate [cytosol] + Cadmium [extracellular space]. Cadmium transport out via ABC system (EC 3.6.3.46), encoded by WP_005439152.1 or WP_050983448.1.
- ATP [cytosol] + H2O [cytosol] + Choline [extracellular space] → ADP [cytosol] + Choline [cytosol] + H+ [cytosol] + Phosphate [cytosol]. Choline transport via ABC system, encoded by WP_005442676.1 and WP_037294546.1.
- Citrate [extracellular space] + H+ [extracellular space] + Nickel [extracellular space] → Citrate [cytosol] + H+ [cytosol] + Nickel [cytosol]. Citrate transport in via Ni complex, no gene assigned.
- Co2+ [cytosol] ⇌ Co2+ [extracellular space]. Cobalt (Co+2) transport via diffusion (extracellular to cytoplasm), encoded by WP_005443695.1.
- ATP [cytosol] + H2O [cytosol] + L-Carnitine [extracellular space] → ADP [cytosol] + L-Carnitine [cytosol] + H+ [cytosol] + Phosphate [cytosol]. L-carnitine transport via ABC system, encoded by WP_005442676.1 and WP_037294546.1.
- Cytosine [extracellular space] + H+ [extracellular space] → Cytosine [cytosol] + H+ [cytosol]. Cytosine transport in via proton symport, encoded by WP_005438131.1.
- H+ [extracellular space] + Diacetyl [cytosol] → H+ [cytosol] + Diacetyl [extracellular space]. Diacetyl transport out via proton antiport, no gene assigned.
- D-Alanine [extracellular space] + H+ [extracellular space] ⇌ D-Alanine [cytosol] + H+ [cytosol]. D-alanine transport via proton symport, encoded by WP_005437967.1 or WP_005438173.1.
- H+ [extracellular space] + D-Serine [extracellular space] ⇌ H+ [cytosol] + D-Serine [cytosol]. D-serine transport via proton symport, encoded by WP_005437967.1.
- ATP [cytosol] + H2O [cytosol] + Fe2+ [extracellular space] → ADP [cytosol] + Fe2+ [cytosol] + H+ [cytosol] + Phosphate [cytosol]. Iron (II) transport via ABC system, encoded by WP_005444598.1.
- ATP [cytosol] + H2O [cytosol] + Fe3+ [extracellular space] → ADP [cytosol] + Fe3+ [cytosol] + H+ [cytosol] + Phosphate [cytosol]. Iron (III) transport via ABC system (EC 3.6.3.30), encoded by (WP_005437943.1 and WP_005437945.1 and WP_005438098.1) or (WP_005437943.1 and WP_005438098.1 and WP_005440172.1).
- Fumarate [extracellular space] + H+ [extracellular space] ⇌ Fumarate [cytosol] + H+ [cytosol]. Fumarate reversible transport via symport, encoded by WP_082245295.1.
- D-Galactonate [extracellular space] + H+ [extracellular space] ⇌ D-Galactonate [cytosol] + H+ [cytosol]. D-galactonate transport via proton symport, reversible, encoded by WP_005445249.1.
- ATP [cytosol] + H2O [cytosol] + D-Glucose [extracellular space] → ADP [cytosol] + D-Glucose [cytosol] + H+ [cytosol] + Phosphate [cytosol]. D-glucose transport via ABC system (EC 3.6.3.17), encoded by WP_005443688.1 and WP_005443689.1 and WP_005443690.1.
- D-Gluconate [extracellular space] + H+ [extracellular space] ⇌ D-Gluconate [cytosol] + H+ [cytosol]. D-gluconate transport via proton symport, reversible, encoded by WP_005439417.1.
- Phosphoenolpyruvate [cytosol] + D-Glucose [extracellular space] → D-Glucose 6-phosphate [cytosol] + Pyruvate [cytosol]. D-glucose transport via PEP:Pyr PTS, encoded by WP_005437431.1 and WP_005437432.1.
- ATP [cytosol] + H2O [cytosol] + L-Glutamine [extracellular space] → ADP [cytosol] + L-Glutamine [cytosol] + H+ [cytosol] + Phosphate [cytosol]. L-glutamine transport via ABC system (EC 3.6.3.21), encoded by (WP_005440493.1 and WP_005442344.1 and WP_005442348.1) or (WP_005440103.1 and WP_005440105.1 and WP_005440107.1 and WP_005441993.1).
- ATP [cytosol] + H2O [cytosol] + L-Glutamate [extracellular space] → ADP [cytosol] + L-Glutamate [cytosol] + H+ [cytosol] + Phosphate [cytosol]. L-glutamate transport via ABC system (EC 3.6.3.21), encoded by WP_005440482.1 and WP_005442344.1.
- ATP [cytosol] + H2O [cytosol] + Beta-1,3/1,4-glucan (Barley, n=6, Glc beta1->3,4 Glc) [extracellular space] → ADP [cytosol] + H+ [cytosol] + Phosphate [cytosol] + Beta-1,3/1,4-glucan (Barley, n=6, Glc beta1->3,4 Glc) [cytosol]. Glucan transport via ATP transporter, no gene assigned.
- ATP [cytosol] + H2O [cytosol] + Beta-1,3/1,4-glucan (Barley, n=4, Glc beta1->3,4 Glc) [extracellular space] → ADP [cytosol] + H+ [cytosol] + Phosphate [cytosol] + Beta-1,3/1,4-glucan (Barley, n=4, Glc beta1->3,4 Glc) [cytosol]. Glucan transport via ATP transporter, no gene assigned.
- ATP [cytosol] + H2O [cytosol] + Glycine betaine [extracellular space] → ADP [cytosol] + Glycine betaine [cytosol] + H+ [cytosol] + Phosphate [cytosol]. Glycine betaine transport via ABC system, encoded by WP_005442676.1 and WP_037294546.1.
- Glycine betaine [extracellular space] + H+ [extracellular space] ⇌ Glycine betaine [cytosol] + H+ [cytosol]. Glycine betaine transport via proton symport, reversible, encoded by WP_005442671.1 or WP_005442742.1.
- Glycogen [extracellular space] → Glycogen [cytosol]. Glycogen transport in, no gene assigned.
- H+ [periplasm] + Hexadecanoate (n-C16:0) [periplasm] → H+ [cytosol] + Hexadecanoate (n-C16:0) [cytosol]. Hexadecanoate transport via proton symport, encoded by WP_050983477.1.
- ATP [cytosol] + H2O [cytosol] + Hexanesulfonate [extracellular space] → ADP [cytosol] + H+ [cytosol] + Phosphate [cytosol] + Hexanesulfonate [cytosol]. Hexanesulfonate transport via ABC system, no gene assigned.
- Hg2+ [extracellular space] ⇌ Hg2+ [cytosol]. Mercury transport, encoded by WP_005438308.1.
- H+ [extracellular space] + L-Histidine [extracellular space] ⇌ H+ [cytosol] + L-Histidine [cytosol]. L histidine reversible transport via proton symport, encoded by WP_005437856.1.
- H+ [extracellular space] + 4-Hydroxyphenylacetate [extracellular space] ⇌ H+ [cytosol] + 4-Hydroxyphenylacetate [cytosol]. Ydroxyphenylacetate transport in via proton symporter, encoded by WP_005442158.1.
- H+ [extracellular space] + Inosine [extracellular space] → H+ [cytosol] + Inosine [cytosol]. Inosine transport in via proton symport, encoded by WP_005438131.1.
- H+ [extracellular space] + Myo-Inositol [extracellular space] ⇌ H+ [cytosol] + Myo-Inositol [cytosol]. Inositol transport in via proton symport, no gene assigned.
- L-Lactate [cytosol] + H+ [extracellular space] → H+ [cytosol] + L-Lactate [extracellular space]. L LACt3, encoded by WP_005438818.1.
- ATP [cytosol] + H2O [cytosol] + Laminaribiose [extracellular space] → ADP [cytosol] + H+ [cytosol] + Phosphate [cytosol] + Laminaribiose [cytosol]. Laminoribiose transport via ABC-transporter, no gene assigned.
- L-Lysine [cytosol] + H+ [extracellular space] → H+ [cytosol] + L-Lysine [extracellular space]. L lysine transport out via proton antiport reversible, encoded by WP_005439434.1.
- H+ [extracellular space] + D-Malate [extracellular space] → H+ [cytosol] + D-Malate [cytosol]. D malate transport in via proton symport, no gene assigned.
- H+ [extracellular space] + L-Malate [extracellular space] ⇌ H+ [cytosol] + L-Malate [cytosol]. L malate reversible transport via proton symport, encoded by WP_082245295.1.
- ATP [cytosol] + H2O [cytosol] + Maltose [extracellular space] → ADP [cytosol] + H+ [cytosol] + Maltose [cytosol] + Phosphate [cytosol]. Maltose transport via ABC system (EC 3.6.3.19), encoded by WP_005443688.1 and WP_005443689.1 and WP_005443690.1.
- ATP [cytosol] + H2O [cytosol] + Maltoheptaose [extracellular space] → ADP [cytosol] + H+ [cytosol] + Maltoheptaose [cytosol] + Phosphate [cytosol]. MALTHPabc, encoded by WP_005443688.1 and WP_005443689.1 and WP_005443690.1.
- ATP [cytosol] + H2O [cytosol] + L-Methionine [extracellular space] → ADP [cytosol] + H+ [cytosol] + L-Methionine [cytosol] + Phosphate [cytosol]. L-methionine transport via ABC system, encoded by WP_005439310.1 and WP_005439311.1 and WP_005439313.1.
- Magnesium [extracellular space] → Magnesium [cytosol]. Magnesium transport in/out via permease (no H+), encoded by WP_005441255.1 or WP_005443695.1.
- ATP [cytosol] + H2O [cytosol] + Mn2+ [extracellular space] → ADP [cytosol] + H+ [cytosol] + Mn2+ [cytosol] + Phosphate [cytosol]. Manganese transport via ABC system (EC 3.6.3.35), encoded by WP_005443114.1 and WP_005443115.1 and WP_005443116.1 and WP_005443117.1.
- H+ [extracellular space] + Mn2+ [extracellular space] → H+ [cytosol] + Mn2+ [cytosol]. Manganese transport in via proton symport, encoded by WP_005442377.1.
- Sodium [cytosol] + 2 H+ [extracellular space] → 2 H+ [cytosol] + Sodium [extracellular space]. Sodium proton antiporter (H:NA is 2), encoded by WP_005444537.1.
- Nitrite [cytosol] + H+ [extracellular space] → H+ [cytosol] + Nitrite [extracellular space]. Nitrite transport out via proton antiport, no gene assigned.
- Nitrite [cytosol] + Nitrate [extracellular space] → Nitrate [cytosol] + Nitrite [extracellular space]. Nitrate transport in via nitrite antiport, encoded by WP_005437748.1.
- H+ [periplasm] + Undecaprenyl diphosphate galactose-rhamnose-mannose-abequose-acetyl [cytosol] → H+ [cytosol] + Undecaprenyl diphosphate galactose-rhamnose-mannose-abequose-acetyl [periplasm]. O-antigen unit (O5) translocase, no gene assigned.
- Undecaprenyl diphosphate galactose-rhamnose-mannose-abequose-acetyl [periplasm] → Undecaprenyl diphosphate galactose-rhamnose-mannose-abequose-acetyl [extracellular space]. O-antigen unit (O5) translocase, no gene assigned.
- Phthiocerol dimycocerosate A (Mtb) [cytosol] → Phthiocerol dimycocerosate A (Mtb) [extracellular space]. Pdima translocase, no gene assigned.
- ATP [cytosol] + H2O [cytosol] + Phosphate [extracellular space] → ADP [cytosol] + H+ [cytosol] + 2 Phosphate [cytosol]. Phosphate transport via ABC system (EC 3.6.3.27), encoded by WP_005442085.1.
- ATP [cytosol] + H2O [cytosol] + L-Proline [extracellular space] → ADP [cytosol] + H+ [cytosol] + Phosphate [cytosol] + L-Proline [cytosol]. L-proline transport via ABC system, encoded by WP_005442676.1 and WP_037294546.1.
- ATP [cytosol] + H2O [cytosol] + D-Ribose [extracellular space] → ADP [cytosol] + H+ [cytosol] + Phosphate [cytosol] + D-Ribose [cytosol]. D-ribose transport via ABC system (EC 3.6.3.17), encoded by (WP_005443688.1 and WP_005443689.1 and WP_005443690.1) or (WP_005439108.1 and WP_005439110.1 and WP_005439112.1 and WP_005439114.1).
- H+ [extracellular space] + Shikimate [extracellular space] ⇌ H+ [cytosol] + Shikimate [cytosol]. SKMt2, encoded by WP_005438797.1.
- H+ [extracellular space] + Sulfate [extracellular space] → H+ [cytosol] + Sulfate [cytosol]. Sulfate transport in via proton symport, encoded by WP_005437691.1 or WP_005438526.1.
- Sulfur [extracellular space] ⇌ Sulfur [cytosol]. Sulfur diffusion, spontaneous (no gene).
- Succinate [cytosol] + L-tartrate [extracellular space] ⇌ L-tartrate [cytosol] + Succinate [extracellular space]. Tartrate/succinate antiporter, no gene assigned.
- H+ [extracellular space] + L-Threonine [extracellular space] ⇌ H+ [cytosol] + L-Threonine [cytosol]. L threonine reversible transport via proton symport, encoded by WP_082245305.1.
- ATP [cytosol] + H2O [cytosol] + Trehalose [extracellular space] → ADP [cytosol] + H+ [cytosol] + Phosphate [cytosol] + Trehalose [cytosol]. Trehalose  transport via ABC system, encoded by WP_005443688.1 and WP_005443689.1 and WP_005443690.1.
- ATP [cytosol] + H2O [cytosol] + Xylotriose [extracellular space] → ADP [cytosol] + H+ [cytosol] + Phosphate [cytosol] + Xylotriose [cytosol]. Xylotriose ABC transport, no gene assigned.
- ATP [cytosol] + H2O [cytosol] + D-Xylose [extracellular space] → ADP [cytosol] + H+ [cytosol] + Phosphate [cytosol] + D-Xylose [cytosol]. D-xylose transport via ABC system, encoded by (WP_005439458.1 and WP_005439460.1 and WP_005444933.1) or (WP_005443688.1 and WP_005443689.1 and WP_005443690.1).
- ATP [cytosol] + H2O [cytosol] + Xylan (4 backbone units, 1 glcur side chain) [extracellular space] → ADP [cytosol] + H+ [cytosol] + Phosphate [cytosol] + Xylan (4 backbone units, 1 glcur side chain) [cytosol]. Oligo-xylan ABC transport, no gene assigned.
- ATP [cytosol] + H2O [cytosol] + Xylobiose [extracellular space] → ADP [cytosol] + H+ [cytosol] + Phosphate [cytosol] + Xylobiose [cytosol]. Xylobiose ABC transport, no gene assigned.
- Cadmium [cytosol] + H+ [extracellular space] + Potassium [extracellular space] → H+ [cytosol] + Potassium [cytosol] + Cadmium [extracellular space]. Cadminum transport out via antiport, encoded by WP_005440531.1.
- Potassium [cytosol] + Sodium [extracellular space] → Sodium [cytosol] + Potassium [extracellular space]. NAKtr, encoded by WP_005445260.1.
- Zinc [cytosol] + H+ [extracellular space] + Potassium [extracellular space] → H+ [cytosol] + Potassium [cytosol] + Zinc [extracellular space]. Zinc transport out via antiport, encoded by WP_005440531.1.
- Citrate [extracellular space] + H+ [extracellular space] + Zinc [extracellular space] → Citrate [cytosol] + H+ [cytosol] + Zinc [cytosol]. Citrate transport in via Zn complex, no gene assigned.
- ATP [cytosol] + H2O [cytosol] + Cu2+ [extracellular space] → ADP [cytosol] + Cu2+ [cytosol] + H+ [cytosol] + Phosphate [cytosol]. Copper transport via ABC system (EC 3.6.3.4), encoded by WP_005440651.1.
- ATP [cytosol] + Cu2+ [cytosol] + H2O [cytosol] → ADP [cytosol] + H+ [cytosol] + Phosphate [cytosol] + Cu2+ [extracellular space]. Copper export via ATPase (EC 3.6.3.4), encoded by WP_005440651.1 or WP_005442672.1 or WP_082245280.1.

Genes: WP_005438131.1, WP_005439089.1, WP_005439090.1, WP_005439091.1, WP_005438171.1, WP_005439152.1, WP_050983448.1, WP_005440531.1, WP_005442676.1, WP_037294546.1, WP_005443695.1, WP_005440651.1, WP_005442672.1, WP_082245280.1, WP_005437967.1, WP_005438173.1, WP_005444598.1, WP_005437943.1, WP_005437945.1, WP_005438098.1, WP_005440172.1, WP_082245295.1, WP_005445249.1, WP_005443688.1, WP_005443689.1, WP_005443690.1, WP_005439417.1, WP_005437431.1, WP_005437432.1, WP_005440493.1, WP_005442344.1, WP_005442348.1, WP_005440103.1, WP_005440105.1, WP_005440107.1, WP_005441993.1, WP_005440482.1, WP_005442671.1, WP_005442742.1, WP_050983477.1, WP_005438308.1, WP_005437856.1, WP_005442158.1, WP_005438818.1, WP_005439434.1, WP_005439310.1, WP_005439311.1, WP_005439313.1, WP_005441255.1, WP_005443114.1, WP_005443115.1, WP_005443116.1, WP_005443117.1, WP_005442377.1, WP_005445260.1, WP_005444537.1, WP_005437748.1, WP_005442085.1, WP_005439108.1, WP_005439110.1, WP_005439112.1, WP_005439114.1, WP_005438797.1, WP_005437691.1, WP_005438526.1, WP_082245305.1, WP_005439458.1, WP_005439460.1, WP_005444933.1

Subsystem: Transport